Terpenoid backbone biosynthesis - Macrococcus psychrotolerans
KEGG pathway mpsh00900
Organism: Macrococcus psychrotolerans (Prokaryotes > Bacteria > Bacilli > Macrococcus)
The steps and any description are KEGG's general ones. This genome's genes are matched to them by orthology.
Only part of this genome's gene assignments is listed here.
Class: Metabolism > Metabolism of terpenoids and polyketides

C5 isoprenoid biosynthesis, non-mevalonate pathway (module M00096, partly present)
1) D-Glyceraldehyde 3-phosphate + Pyruvate <=> 1-Deoxy-D-xylulose 5-phosphate. Pyruvate + D-Glyceraldehyde 3-phosphate <=> 1-Deoxy-D-xylulose 5-phosphate + CO2 (R05636, EC 2.2.1.7). Catalysed by 1-deoxy-D-xylulose-5-phosphate synthase: dxs (QA539_06040).
2) 1-Deoxy-D-xylulose 5-phosphate => 2-C-Methyl-D-erythritol 4-phosphate. 2-C-Methyl-D-erythritol 4-phosphate + NADP+ <=> 1-Deoxy-D-xylulose 5-phosphate + NADPH + H+ (R05688, EC 1.1.1.267). Catalysed by 1-deoxy-D-xylulose-5-phosphate reductoisomerase: QA539_04690.
3) 2-C-Methyl-D-erythritol 4-phosphate => 4-(Cytidine 5'-diphospho)-2-C-methyl-D-erythritol. 2-C-Methyl-D-erythritol 4-phosphate + CTP <=> 4-(Cytidine 5'-diphospho)-2-C-methyl-D-erythritol + Diphosphate (R05633, EC 2.7.7.60). Catalysed by 2-C-methyl-D-erythritol 4-phosphate cytidylyltransferase: ispD (QA539_10115).
4) 4-(Cytidine 5'-diphospho)-2-C-methyl-D-erythritol => 2-Phospho-4-(cytidine 5'-diphospho)-2-C-methyl-D-erythritol. 4-(Cytidine 5'-diphospho)-2-C-methyl-D-erythritol + ATP <=> 2-Phospho-4-(cytidine 5'-diphospho)-2-C-methyl-D-erythritol + ADP (R05634, EC 2.7.1.148). Catalysed by 4-diphosphocytidyl-2-C-methyl-D-erythritol kinase: ispE (QA539_10355).
5) 2-Phospho-4-(cytidine 5'-diphospho)-2-C-methyl-D-erythritol => 2-C-Methyl-D-erythritol 2,4-cyclodiphosphate. 2-Phospho-4-(cytidine 5'-diphospho)-2-C-methyl-D-erythritol <=> 2-C-Methyl-D-erythritol 2,4-cyclodiphosphate + CMP (R05637, EC 4.6.1.12). Catalysed by 2-C-methyl-D-erythritol 2,4-cyclodiphosphate synthase: ispF (QA539_10110).
6) 2-C-Methyl-D-erythritol 2,4-cyclodiphosphate => 1-Hydroxy-2-methyl-2-butenyl 4-diphosphate. 2-C-Methyl-D-erythritol 2,4-cyclodiphosphate + 2 Reduced ferredoxin <=> 1-Hydroxy-2-methyl-2-butenyl 4-diphosphate + H2O + 2 Oxidized ferredoxin (R08689, EC 1.17.7.1). Catalysed by (E)-4-hydroxy-3-methylbut-2-enyl-diphosphate synthase: ispG (QA539_06260). Alternatively: 1-Hydroxy-2-methyl-2-butenyl 4-diphosphate + H2O + Oxidized flavodoxin <=> 2-C-Methyl-D-erythritol 2,4-cyclodiphosphate + Reduced flavodoxin (R10859, EC 1.17.7.3). Catalysed by (E)-4-hydroxy-3-methylbut-2-enyl-diphosphate synthase: ispG.
7) 1-Hydroxy-2-methyl-2-butenyl 4-diphosphate => Isopentenyl diphosphate. 1-Hydroxy-2-methyl-2-butenyl 4-diphosphate + 2 Reduced ferredoxin + 2 H+ <=> Isopentenyl diphosphate + 2 Oxidized ferredoxin + H2O (R05884, EC 1.17.7.4). Catalysed by 4-hydroxy-3-methylbut-2-en-1-yl diphosphate reductase: QA539_06295.
8) Isopentenyl diphosphate <=> Dimethylallyl diphosphate. Reaction R01123.

C10-C20 isoprenoid biosynthesis, bacteria (module M00364, partly present)
1) Dimethylallyl diphosphate + Isopentenyl diphosphate => Geranyl diphosphate. Dimethylallyl diphosphate + Isopentenyl diphosphate <=> Diphosphate + Geranyl diphosphate (R01658, EC 2.5.1.1). Catalysed by geranylgeranyl diphosphate synthase, type II: QA539_06045.
2) Geranyl diphosphate + Isopentenyl diphosphate => trans,trans-Farnesyl diphosphate. Geranyl diphosphate + Isopentenyl diphosphate <=> Diphosphate + trans,trans-Farnesyl diphosphate (R02003, EC 2.5.1.10). Catalysed by geranylgeranyl diphosphate synthase, type II: QA539_06045.
3) trans,trans-Farnesyl diphosphate + Isopentenyl diphosphate => Geranylgeranyl diphosphate. trans,trans-Farnesyl diphosphate + Isopentenyl diphosphate <=> Diphosphate + Geranylgeranyl diphosphate (R02061, EC 2.5.1.29). Catalysed by geranylgeranyl diphosphate synthase, type II: QA539_06045.

Further reactions
* 1-Hydroxy-2-methyl-2-butenyl 4-diphosphate => Dimethylallyl diphosphate. Dimethylallyl diphosphate + 2 Oxidized ferredoxin + H2O <=> 1-Hydroxy-2-methyl-2-butenyl 4-diphosphate + 2 Reduced ferredoxin + 2 H+ (R08210, EC 1.17.7.4). Catalysed by 4-hydroxy-3-methylbut-2-en-1-yl diphosphate reductase: QA539_06295.
* trans,trans-Farnesyl diphosphate => di-trans,poly-cis-Undecaprenyl diphosphate. trans,trans-Farnesyl diphosphate + 8 Isopentenyl diphosphate <=> di-trans,poly-cis-Undecaprenyl diphosphate + 8 Diphosphate (R06447, EC 2.5.1.31). Catalysed by undecaprenyl diphosphate synthase: QA539_04680.
* trans,trans-Farnesyl diphosphate => all-trans-Hexaprenyl diphosphate. trans,trans-Farnesyl diphosphate + 3 Isopentenyl diphosphate <=> all-trans-Hexaprenyl diphosphate + 3 Diphosphate (R09245, EC 2.5.1.83). Catalysed by hexaprenyl diphosphate synthase small subunit: QA539_05800; hexaprenyl diphosphate synthase large subunit: QA539_05790.
